Gut microbiome atlas model msp_0721: D-Glutamine and D-glutamate metabolism
Organism: unclassified Bacteroides (metagenomic species pangenome msp_0721)
4 reactions.
The model file names no subsystems; reactions are grouped by the subsystem or pathway that their identifiers have in BiGG, VMH, KEGG or MetaCyc, so a group may be only a fragment of its pathway.

1. L-Glutamate racemase, EC 5.1.1.3
   L-Glutamate <=> D-Glutamate  (cytosol)

2. UDP-N-acetylmuramoyl-L-alanine:D-glutamate ligase(ADP-forming), EC 6.3.2.9
   ATP + D-Glutamate + UDP-N-acetylmuramoyl-L-alanine => ADP + Phosphate + H+ + UDP-N-acetylmuramoyl-L-alanyl-D-glutamate  (cytosol)

3. D-Glutamine amidohydrolase, EC 3.5.1.2, 3.5.1.35, 3.5.1.38
   H2O + D-Glutamine => NH3 + D-Glutamate  (cytosol)

4. UDP-N-acetylmuramate:L-alanine ligase (ADP-forming), EC 6.3.2.8
   ATP + L-Alanine + UDP-MurNAc => ADP + Phosphate + H+ + UDP-N-acetylmuramoyl-L-alanine  (cytosol)